Pathway: Ribosome - Pectobacterium atrosepticum JG10-08
KEGG pathway patr03010
Organism: Pectobacterium atrosepticum JG10-08 (Prokaryotes > Bacteria > Enterobacteria > Pectobacterium)
The steps and any description are KEGG's general ones. This genome's genes are matched to them by orthology.
Class: Genetic Information Processing > Translation

Genes:
* EV46_00080: 16S ribosomal RNA [K01977]
* EV46_01105: 16S ribosomal RNA [K01977]
* EV46_01310: 16S ribosomal RNA [K01977]
* EV46_16640: 16S ribosomal RNA [K01977]
* EV46_17470: 16S ribosomal RNA [K01977]
* EV46_19855: 16S ribosomal RNA [K01977]
* EV46_21160: 16S ribosomal RNA [K01977]
* EV46_00090: 23S ribosomal RNA [K01980]
* EV46_01120: 23S ribosomal RNA [K01980]
* EV46_01325: 23S ribosomal RNA [K01980]
* EV46_16630: 23S ribosomal RNA [K01980]
* EV46_17460: 23S ribosomal RNA [K01980]
* EV46_19840: 23S ribosomal RNA [K01980]
* EV46_21150: 23S ribosomal RNA [K01980]
* EV46_00095: 5S ribosomal RNA [K01985]
* EV46_01125: 5S ribosomal RNA [K01985]
* EV46_01330: 5S ribosomal RNA [K01985]
* EV46_16625: 5S ribosomal RNA [K01985]
* EV46_17445: 5S ribosomal RNA [K01985]
* EV46_17455: 5S ribosomal RNA [K01985]
* EV46_19835: 5S ribosomal RNA [K01985]
* EV46_21145: 5S ribosomal RNA [K01985]
* rpsA (EV46_12525): 30S ribosomal protein S1 [K02945]
* EV46_05275: 30S ribosomal protein S2 [K02967]
* EV46_20025: 30S ribosomal protein S3 [K02982]
* EV46_19935: 30S ribosomal protein S4 [K02986]
* EV46_19970: 30S ribosomal protein S5 [K02988]
* rpsF (EV46_17930): 30S ribosomal protein S6 [K02990]
* EV46_20085: 30S ribosomal protein S7 [K02992]
* EV46_19985: 30S ribosomal protein S8 [K02994]
* EV46_01670: 30S ribosomal protein S9 [K02996]
* rpsJ (EV46_20060): 30S ribosomal protein S10 [K02946]
* EV46_19940: 30S ribosomal protein S11 [K02948]
* EV46_20090: 30S ribosomal protein S12 [K02950]
* EV46_19945: 30S ribosomal protein S13 [K02952]
* rpsN (EV46_19990): 30S ribosomal protein S14 [K02954]
* EV46_03085: 30S ribosomal protein S15 [K02956]
* rpsP (EV46_16715): 30S ribosomal protein S16 [K02959]
* EV46_20010: 30S ribosomal protein S17 [K02961]
* rpsR (EV46_17925): 30S ribosomal protein S18 [K02963]
* EV46_20035: 30S ribosomal protein S19 [K02965]
* rpsT (EV46_19015): 30S ribosomal protein S20 [K02968]
* rpsU (EV46_02935): 30S ribosomal protein S21 [K02970]
* EV46_01190: 50S ribosomal protein L1 [K02863]
* EV46_20040: 50S ribosomal protein L2 [K02886]
* EV46_20055: 50S ribosomal protein L3 [K02906]
* rplD (EV46_20050): 50S ribosomal protein L4 [K02926]
* EV46_19995: 50S ribosomal protein L5 [K02931]
* EV46_19980: 50S ribosomal protein L6 [K02933]
* rplI (EV46_17920): 50S ribosomal protein L9 [K02939]
* rplJ (EV46_01195): 50S ribosomal protein L10 [K02864]
* EV46_01185: 50S ribosomal protein L11 [K02867]
* rplL (EV46_01200): 50S ribosomal protein L7/L12 [K02935]
* EV46_01665: 50S ribosomal protein L13 [K02871]
* EV46_20005: 50S ribosomal protein L14 [K02874]
* EV46_19960: 50S ribosomal protein L15 [K02876]
* EV46_20020: 50S ribosomal protein L16 [K02878]
* rplQ (EV46_19925): 50S ribosomal protein L17 [K02879]
* EV46_19975: 50S ribosomal protein L18 [K02881]
* EV46_16700: 50S ribosomal protein L19 [K02884]
* rplT (EV46_11660): 50S ribosomal protein L20 [K02887]
* rplU (EV46_02975): 50S ribosomal protein L21 [K02888]
* EV46_20030: 50S ribosomal protein L22 [K02890]
* rplW (EV46_20045): 50S ribosomal protein L23 [K02892]
* rplX (EV46_20000): 50S ribosomal protein L24 [K02895]
* EV46_13415: 50S ribosomal protein L25 [K02897]
* rpmA (EV46_02980): 50S ribosomal protein L27 [K02899]
* rpmB (EV46_00775): 50S ribosomal protein L28 [K02902]
* EV46_20015: 50S ribosomal protein L29 [K02904]
* rpmD (EV46_19965): 50S ribosomal protein L30 [K02907]
* EV46_05880: 50S ribosomal protein L31 [K02909]
* rpmE (EV46_21270): 50S ribosomal protein L31 [K02909]
* rpmF (EV46_08590): 50S ribosomal protein L32 [K02911]
* rpmG (EV46_00780): 50S ribosomal protein L33 [K02913]
* rpmH (EV46_22135): 50S ribosomal protein L34 [K02914]
* EV46_11665: 50S ribosomal protein L35 [K02916]
* EV46_19950: 50S ribosomal protein L36 [K02919]
